A KEGG organism pathway
Organism: Permianibacter aggregans (Prokaryotes > Bacteria > other Gammaproteobacteria > Permianibacter)
Projected from a reference pathway through KEGG orthologs, so not all of it need apply to this organism.

## Reaction sequence 1 (genes listed for only part of it)
Step 1: UDP-N-acetyl-alpha-D-glucosamine => UDP-3-O-(3-hydroxytetradecanoyl)-N-acetylglucosamine. (3R)-3-Hydroxytetradecanoyl-[acyl-carrier protein] + UDP-N-acetyl-alpha-D-glucosamine <=> Acyl-carrier protein + UDP-3-O-(3-hydroxytetradecanoyl)-N-acetylglucosamine (R04567, EC 2.3.1.129). Catalysed by UDP-N-acetylglucosamine acyltransferase: lpxA (E2H98_03255).
Step 2: UDP-3-O-(3-hydroxytetradecanoyl)-N-acetylglucosamine => UDP-3-O-(3-hydroxytetradecanoyl)-D-glucosamine. UDP-3-O-(3-hydroxytetradecanoyl)-N-acetylglucosamine + H2O <=> UDP-3-O-(3-hydroxytetradecanoyl)-D-glucosamine + Acetate (R04587, EC 3.5.1.108). Catalysed by UDP-3-O-[3-hydroxymyristoyl] N-acetylglucosamine deacetylase: E2H98_04850.
Step 3: UDP-3-O-(3-hydroxytetradecanoyl)-D-glucosamine => UDP-2,3-bis(3-hydroxytetradecanoyl)glucosamine. UDP-3-O-(3-hydroxytetradecanoyl)-D-glucosamine + (3R)-3-Hydroxytetradecanoyl-[acyl-carrier protein] <=> UDP-2,3-bis(3-hydroxytetradecanoyl)glucosamine + Acyl-carrier protein (R04550, EC 2.3.1.191). Catalysed by UDP-3-O-[3-hydroxymyristoyl] glucosamine N-acyltransferase: lpxD (E2H98_03265).
Step 4: UDP-2,3-bis(3-hydroxytetradecanoyl)glucosamine => Lipid X. UDP-2,3-bis(3-hydroxytetradecanoyl)glucosamine + H2O <=> UMP + Lipid X (R04549, EC 3.6.1.54). Catalysed by UDP-2,3-diacylglucosamine hydrolase: E2H98_04505.
Step 5: UDP-2,3-bis(3-hydroxytetradecanoyl)glucosamine + Lipid X => Lipid A disaccharide. UDP-2,3-bis(3-hydroxytetradecanoyl)glucosamine + Lipid X <=> UDP + Lipid A disaccharide (R04606, EC 2.4.1.182). Catalysed by lipid-A-disaccharide synthase: E2H98_03250.
Step 6: Lipid A disaccharide => 2,3,2'3'-Tetrakis(3-hydroxytetradecanoyl)-D-glucosaminyl-1,6-beta-D-glucosamine 1,4'-bisphosphate. ATP + Lipid A disaccharide <=> ADP + 2,3,2'3'-Tetrakis(3-hydroxytetradecanoyl)-D-glucosaminyl-1,6-beta-D-glucosamine 1,4'-bisphosphate (R04657, EC 2.7.1.130). Catalysed by tetraacyldisaccharide 4'-kinase: E2H98_02600.
Step 7: 2,3,2'3'-Tetrakis(3-hydroxytetradecanoyl)-D-glucosaminyl-1,6-beta-D-glucosamine 1,4'-bisphosphate => 3-Deoxy-D-manno-octulosonyl-lipid IV(A). 2,3,2'3'-Tetrakis(3-hydroxytetradecanoyl)-D-glucosaminyl-1,6-beta-D-glucosamine 1,4'-bisphosphate + CMP-3-deoxy-D-manno-octulosonate <=> 3-Deoxy-D-manno-octulosonyl-lipid IV(A) + CMP (R04658, EC 2.4.99.12). Catalysed by 3-deoxy-D-manno-octulosonic-acid transferase: E2H98_05445.
Step 8: 3-Deoxy-D-manno-octulosonyl-lipid IV(A) => KDO2-lipid IVA. 3-Deoxy-D-manno-octulosonyl-lipid IV(A) + CMP-3-deoxy-D-manno-octulosonate <=> KDO2-lipid IVA + CMP (R05074, EC 2.4.99.13). Catalysed by 3-deoxy-D-manno-octulosonic-acid transferase: E2H98_05445.
Step 9: KDO2-lipid IVA => Lauroyl-KDO2-lipid IV(A). Dodecanoyl-[acyl-carrier protein] + KDO2-lipid IVA <=> Lauroyl-KDO2-lipid IV(A) + Acyl-carrier protein (R05146, EC 2.3.1.241). Catalysed by Kdo2-lipid IVA lauroyltransferase/acyltransferase: E2H98_05615, E2H98_09650.
Step 10: Lauroyl-KDO2-lipid IV(A) => KDO2-lipid A. Reaction R05075. No gene is listed for this step.

## Further reactions
  Lipid IVB => Deacyl-lipid IVB. Lipid IVB + H2O <=> Deacyl-lipid IVB + (R)-3-Hydroxymyristic acid (R12198, EC 3.1.1.-). Catalysed by lipid A 3-O-deacylase: E2H98_05090.
  2,3,2'3'-Tetrakis(3-hydroxytetradecanoyl)-D-glucosaminyl-1,6-beta-D-glucosamine 1,4'-bisphosphate => Deacyl-lipid IVA. 2,3,2'3'-Tetrakis(3-hydroxytetradecanoyl)-D-glucosaminyl-1,6-beta-D-glucosamine 1,4'-bisphosphate + H2O <=> Deacyl-lipid IVA + (R)-3-Hydroxymyristic acid (R12199, EC 3.1.1.-). Catalysed by lipid A 3-O-deacylase: E2H98_05090.
  Octadecanoyl-[acyl-carrier protein] + H. pylori KDO2-lipid IVA <=> Stearoyl-KDO2-lipid IVA + Acyl-carrier protein (R12193, EC 2.3.1.-). Catalysed by Kdo2-lipid IVA lauroyltransferase/acyltransferase: E2H98_05615, E2H98_09650.
  3-Deoxy-D-manno-octulosonyl-lipid IV(A) + CMP-3-deoxy-D-manno-octulosonate <=> Di[3-deoxy-D-manno-octulosonyl]-lipid IV(A) + CMP (R06285, EC 2.4.99.13). Catalysed by 3-deoxy-D-manno-octulosonic-acid transferase: E2H98_05445.

Name of this pathway: Lipopolysaccharide biosynthesis - Permianibacter aggregans
KEGG pathway pagr00540
Class: Metabolism > Glycan biosynthesis and metabolism
